# Arginine and proline metabolism - Pediococcus siamensis
KEGG pathway psis00330
Organism: Pediococcus siamensis (Prokaryotes > Bacteria > Bacilli > Pediococcus)
The steps and any description are KEGG's general ones. This genome's genes are matched to them by orthology.
Only part of this genome's gene assignments is listed here.
Class: Metabolism > Amino acid metabolism

Proline biosynthesis, glutamate => proline (module M00015, partly present):
1. L-Glutamate => L-Glutamyl 5-phosphate. ATP + L-Glutamate <=> ADP + L-Glutamyl 5-phosphate (R00239, EC 2.7.2.11). Catalysed by glutamate 5-kinase: proB (ACLJJ6_01825).
2. L-Glutamyl 5-phosphate => L-Glutamate 5-semialdehyde. Reaction R03313.
3. L-Glutamate 5-semialdehyde <=> (S)-1-Pyrroline-5-carboxylate. L-Glutamate 5-semialdehyde <=> (S)-1-Pyrroline-5-carboxylate + H2O (R03314). Non-enzymatic.
4. (S)-1-Pyrroline-5-carboxylate <=> L-Proline. L-Proline + NADP+ <=> (S)-1-Pyrroline-5-carboxylate + NADPH + H+ (R01251, EC 1.5.1.2). Catalysed by pyrroline-5-carboxylate reductase: proC (ACLJJ6_07810).

Further reactions:
(S)-1-Pyrroline-5-carboxylate <=> L-Proline. L-Proline + NAD+ <=> (S)-1-Pyrroline-5-carboxylate + NADH + H+ (R01248, EC 1.5.1.2). Catalysed by pyrroline-5-carboxylate reductase: proC.
Agmatine => N-Carbamoylputrescine. Agmatine + H2O <=> N-Carbamoylputrescine + Ammonia (R01416, EC 3.5.3.12). Catalysed by agmatine deiminase: aguA (ACLJJ6_02520), aguA (ACLJJ6_02540).
L-1-Pyrroline-3-hydroxy-5-carboxylate => Hydroxyproline. Hydroxyproline + NAD+ <=> L-1-Pyrroline-3-hydroxy-5-carboxylate + NADH + H+ (R03291, EC 1.5.1.2). Catalysed by pyrroline-5-carboxylate reductase: proC.
L-1-Pyrroline-3-hydroxy-5-carboxylate => Hydroxyproline. Hydroxyproline + NADP+ <=> L-1-Pyrroline-3-hydroxy-5-carboxylate + NADPH + H+ (R03293, EC 1.5.1.2). Catalysed by pyrroline-5-carboxylate reductase: proC.
Peptide => L-Proline. Peptide + H2O <=> L-Proline + Peptide (R00135, EC 3.4.11.5). Catalysed by proline iminopeptidase: pepI (ACLJJ6_10340).
